Iron-sulfur cluster biosynthesis in Parasitella parasitica

Class: Cofactor biosynthesis. Proteins placed by automatic annotation (unreviewed entries).

Other members. Genes: PARPA_00144.1 scaffold 368 (A0A0B7MVP3), PARPA_04106.1 scaffold 11792 (A0A0B7N5Y4)
